Glycine, serine, alanine, and threonine metabolism in Escherichia coli ERR2221401
Subsystem of AGORA2 Escherichia coli ERR2221401, a genome-scale metabolic model of Escherichia coli ERR2221401, version 2.01. It holds 22 reactions and 23 genes.

1. Aminoacetone:Oxygen Oxidoreductase (Deaminating) (Flavin-Containing), EC 1.4.3.21, 1.4.3.4, 1.4.3.6
   ammonioacetone + H2O + O2 -> Hydrogen peroxide + methylglyoxal + Ammonium  (cytosol)
   Genes: ERR2221401.contigs.RAST.CDS.455
   Rhea 28189; KEGG R02529; MetaNetX MNXR95149

2. aspartate kinase, irreversible
   L-aspartate + ATP -> 4-Phospho-L-aspartate + ADP  (cytosol)
   Genes: ERR2221401.contigs.RAST.CDS.4642 or ERR2221401.contigs.RAST.CDS.2827 or ERR2221401.contigs.RAST.CDS.2342

3. aspartate-semialdehyde dehydrogenase, EC 1.2.1.11
   L-Aspartate 4-semialdehyde + NADP+ + phosphate <-> 4-Phospho-L-aspartate + H+ + NADPH  (cytosol)
   Genes: ERR2221401.contigs.RAST.CDS.1503
   MetaNetX MNXR832

4. choline dehydrogenase, EC 1.1.1.-, 1.1.1.1
   Choline + NAD+ -> betaine aldehyde + H+ + NADH  (cytosol)
   Genes: ERR2221401.contigs.RAST.CDS.2209
   Rhea 33054; KEGG R08557; MetaNetX MNXR96697

5. betaine-aldehyde dehydrogenase, EC 1.2.1.8
   betaine aldehyde + H2O + NAD+ -> glycine betaine + 2 H+ + NADH  (cytosol)
   Genes: ERR2221401.contigs.RAST.CDS.2210
   Rhea 15308; KEGG R02565; MetaNetX MNXR96237

6. betaine-aldehyde dehydrogenase, EC 1.2.1.8
   betaine aldehyde + H2O + NADP+ -> glycine betaine + 2 H+ + NADPH  (cytosol)
   Genes: ERR2221401.contigs.RAST.CDS.2210
   Rhea 30070; KEGG R02566; MetaNetX MNXR96238

7. homoserine dehydrogenase (NADH), EC 1.1.1.3
   L-homoserine + NAD+ <-> L-Aspartate 4-semialdehyde + H+ + NADH  (cytosol)
   Genes: ERR2221401.contigs.RAST.CDS.2342 or ERR2221401.contigs.RAST.CDS.4642
   MetaNetX MNXR3044

8. homoserine dehydrogenase (NADPH), EC 1.1.1.3
   L-homoserine + NADP+ <-> L-Aspartate 4-semialdehyde + H+ + NADPH  (cytosol)
   Genes: ERR2221401.contigs.RAST.CDS.2342 or ERR2221401.contigs.RAST.CDS.4642
   MetaNetX MNXR3045

9. homoserine kinase, EC 2.7.1.39
   ATP + L-homoserine -> ADP + H+ + O-phosphonato-L-homoserine(2-)  (cytosol)
   Genes: ERR2221401.contigs.RAST.CDS.4643
   Rhea 13988; KEGG R01771; MetaNetX MNXR100737

10. Threonine Synthase, EC 4.2.3.1
   H2O + O-phosphonato-L-homoserine(2-) -> phosphate + L-threonine  (cytosol)
   Genes: ERR2221401.contigs.RAST.CDS.4644
   KEGG R01466; MetaNetX MNXR104846

11. Threonine aldolase
   L-threonine -> Acetaldehyde + Glycine  (cytosol)
   Genes: ERR2221401.contigs.RAST.CDS.3119

12. glycine-cleavage complex, EC 1.4.4.2
   Glycine + H+ + Lipoylprotein -> S-Aminomethyldihydrolipoylprotein + CO2  (cytosol)
   Genes: ERR2221401.contigs.RAST.CDS.2040
   MetaNetX MNXR55549

13. glycine cleavage complex, EC 2.1.2.10
   S-Aminomethyldihydrolipoylprotein + 5,6,7,8-Tetrahydrofolate -> Dihydrolipolprotein + 5,10-Methylenetetrahydrofolate + Ammonium  (cytosol)
   Genes: ERR2221401.contigs.RAST.CDS.2038 and ERR2221401.contigs.RAST.CDS.2039
   MetaNetX MNXR82977

14. glycine-cleavage complex, EC 1.8.1.4
   Dihydrolipolprotein + NAD+ -> H+ + Lipoylprotein + NADH  (cytosol)
   Genes: ERR2221401.contigs.RAST.CDS.4764 or (ERR2221401.contigs.RAST.CDS.2039 and ERR2221401.contigs.RAST.CDS.2040) or (unknown gene and ERR2221401.contigs.RAST.CDS.2039 and unknown gene)
   MetaNetX MNXR2572

15. Glycine Hydroxymethyltransferase, Reversible, EC 2.1.2.1
   L-serine + 5,6,7,8-Tetrahydrofolate <-> Glycine + H2O + 5,10-Methylenetetrahydrofolate  (cytosol)
   Genes: ERR2221401.contigs.RAST.CDS.4459
   Rhea 15484; KEGG R00945; MetaNetX MNXR100142

16. glycine C-acetyltransferase, EC 2.3.1.29
   Acetyl-CoA + Glycine <-> L-2-amino-3-oxobutanoic acid + CoA  (cytosol)
   Genes: ERR2221401.contigs.RAST.CDS.1394
   MetaNetX MNXR69171

17. L-threonine dehydrogenase, EC 1.1.1.103
   NAD+ + L-threonine -> L-2-amino-3-oxobutanoic acid + H+ + NADH  (cytosol)
   Genes: ERR2221401.contigs.RAST.CDS.1393
   MetaNetX MNXR69968

18. L-Threonine Deaminase, EC 4.3.1.19
   L-threonine -> 2-Oxobutanoate + Ammonium  (cytosol)
   Genes: ERR2221401.contigs.RAST.CDS.3805 or ERR2221401.contigs.RAST.CDS.3529
   KEGG R00996; MetaNetX MNXR104714

19. 3-Phospho-D-glycerateNAD+ 2-oxidoreductase, EC 1.1.1.95
   3-Phospho-D-glycerate + NAD+ <-> 3-phosphonatooxypyruvate(3-) + H+ + NADH  (cytosol)
   Genes: ERR2221401.contigs.RAST.CDS.2030
   MetaNetX MNXR4184

20. Phosphoserine Transaminase, EC 2.6.1.52
   3-phosphonatooxypyruvate(3-) + L-glutamate -> 2-Oxoglutarate + O-Phospho-L-serine  (cytosol)
   Genes: ERR2221401.contigs.RAST.CDS.3082
   Rhea 14332; KEGG R04173; MetaNetX MNXR103225

21. Phosphoserine Phosphatase (L-Serine), EC 3.1.3.3
   H2O + O-Phospho-L-serine -> phosphate + L-serine  (cytosol)
   Genes: ERR2221401.contigs.RAST.CDS.4620
   Rhea 21211; KEGG R00582; MetaNetX MNXR103260

22. d_Serine deaminase, EC 4.3.1.18
   D-serine -> Ammonium + Pyruvate  (cytosol)
   Genes: ERR2221401.contigs.RAST.CDS.4283
   MetaNetX MNXR84189

Genes: ERR2221401.contigs.RAST.CDS.455, ERR2221401.contigs.RAST.CDS.1503, ERR2221401.contigs.RAST.CDS.4642, ERR2221401.contigs.RAST.CDS.2827, ERR2221401.contigs.RAST.CDS.2342, ERR2221401.contigs.RAST.CDS.2210, ERR2221401.contigs.RAST.CDS.2209, ERR2221401.contigs.RAST.CDS.2040, ERR2221401.contigs.RAST.CDS.2038, ERR2221401.contigs.RAST.CDS.2039, ERR2221401.contigs.RAST.CDS.4764, ERR2221401.contigs.RAST.CDS.4459, ERR2221401.contigs.RAST.CDS.1394, ERR2221401.contigs.RAST.CDS.4643, ERR2221401.contigs.RAST.CDS.2030, ERR2221401.contigs.RAST.CDS.3082, ERR2221401.contigs.RAST.CDS.4620, ERR2221401.contigs.RAST.CDS.4283, ERR2221401.contigs.RAST.CDS.3119, ERR2221401.contigs.RAST.CDS.1393, ERR2221401.contigs.RAST.CDS.3805, ERR2221401.contigs.RAST.CDS.3529, ERR2221401.contigs.RAST.CDS.4644